MapMan bin: Cell division > DNA replication > elongation > DNA polymerase alpha complex > replication fork tethering component POLA2
Species: Solanum lycopersicum
Database: MapMan bin assignment (MapMan store resource 539)
Identifier: 13.1.3.1.2
Parent bin: Cell division > DNA replication > elongation > DNA polymerase alpha complex

Genes assigned to this bin (1):
- LOC101259745 (uncharacterized LOC101259745)
